Regulon: Tp1g01030 targets
Species: Thellungiella parvula
Database: PlantRegMap
Method: promoter motif matches that lie in conserved elements or pass the FunTFBS conservation filter

Targets with a functional binding site (FunTFBS) (67):
Tp1g00930, Tp1g01340, Tp1g02950, Tp1g04680, Tp1g11740, Tp1g11880, Tp1g13050, Tp1g17720, Tp1g18190, Tp1g19010, Tp1g22570, Tp1g32760, Tp1g36520, Tp1g38270, Tp2g00970, Tp2g01580, Tp2g16080, Tp2g16850, Tp2g19590, Tp2g26500, Tp2g27000, Tp3g01660, Tp3g04970, Tp3g09130, Tp3g11340,
Tp3g12950, Tp3g24330, Tp3g32990, Tp4g00680, Tp4g00780, Tp4g03750, Tp4g11070, Tp4g20890, Tp4g21250, Tp4g25010, Tp5g02250, Tp5g04040, Tp5g04050, Tp5g04910, Tp5g07630, Tp5g08470, Tp5g08730, Tp5g16660, Tp5g25750, Tp5g30090, Tp6g00900, Tp6g01350, Tp6g17320, Tp6g17980, Tp6g17990,
Tp6g19030, Tp6g26980, Tp6g29230, Tp6g33290, Tp6g36160, Tp6g37210, Tp6g40490, Tp7g09010, Tp7g14360, Tp7g16100, Tp7g16360, Tp7g25690, Tp7g28890, Tp7g29400, Tp7g30120, Tp7g30200, Tp7g33790

Targets with a motif in a conserved element (196):
Tp1g00020 Tp1g01070 Tp1g01710 Tp1g02770 Tp1g02850 Tp1g03250 Tp1g04610 Tp1g05720 Tp1g06980 Tp1g07360 Tp1g07780 Tp1g08320 Tp1g08330 Tp1g13510 Tp1g14430 Tp1g16450 Tp1g17730 Tp1g18280 Tp1g19140 Tp1g19280 Tp1g21690 Tp1g23420 Tp1g24180 Tp1g24670 Tp1g27470
Tp1g28550 Tp1g33800 Tp1g34200 Tp1g36630 Tp1g37070 Tp1g38660 Tp1g41050 Tp1g41460 Tp1g41720 Tp1g41820 Tp2g04520 Tp2g04970 Tp2g05010 Tp2g09920 Tp2g12390 Tp2g12400 Tp2g12680 Tp2g13940 Tp2g15140 Tp2g15870 Tp2g16350 Tp2g16950 Tp2g17910 Tp2g22840 Tp2g22980
Tp2g22990 Tp2g27630 Tp2g30140 Tp2g30400 Tp2g30590 Tp3g00820 Tp3g01270 Tp3g01770 Tp3g02140 Tp3g02270 Tp3g02710 Tp3g02720 Tp3g03250 Tp3g03710 Tp3g05380 Tp3g06840 Tp3g07120 Tp3g10100 Tp3g11360 Tp3g11700 Tp3g11900 Tp3g13620 Tp3g15510 Tp3g17880 Tp3g19170
Tp3g19320 Tp3g21120 Tp3g21840 Tp3g24070 Tp3g31690 Tp3g32240 Tp3g32930 Tp3g33550 Tp4g02090 Tp4g03110 Tp4g04310 Tp4g05980 Tp4g09380 Tp4g13880 Tp4g14550 Tp4g15110 Tp4g15940 Tp4g15950 Tp4g18370 Tp4g19170 Tp4g20140 Tp4g20300 Tp4g21490 Tp4g21830 Tp4g22020
Tp4g23750 Tp4g23870 Tp4g24850 Tp4g26240 Tp4g29060 Tp5g00030 Tp5g01570 Tp5g02150 Tp5g02280 Tp5g02520 Tp5g02720 Tp5g03020 Tp5g03060 Tp5g04380 Tp5g04620 Tp5g07040 Tp5g08290 Tp5g09300 Tp5g09920 Tp5g11810 Tp5g12190 Tp5g12710 Tp5g12980 Tp5g13080 Tp5g14540
Tp5g23540 Tp5g25060 Tp5g25260 Tp5g26710 Tp5g29490 Tp5g30510 Tp5g31290 Tp5g33650 Tp5g34090 Tp5g35930 Tp6g02410 Tp6g03920 Tp6g04050 Tp6g07560 Tp6g12800 Tp6g16000 Tp6g16330 Tp6g16390 Tp6g17010 Tp6g18520 Tp6g18640 Tp6g18910 Tp6g19600 Tp6g19900 Tp6g19910
Tp6g20140 Tp6g22800 Tp6g25120 Tp6g25330 Tp6g26850 Tp6g30460 Tp6g30470 Tp6g31040 Tp6g31750 Tp6g31760 Tp6g31970 Tp6g33390 Tp6g37050 Tp6g37650 Tp6g37660 Tp6g38180 Tp6g39170 Tp6g40800 Tp6g40810 Tp6g40910 Tp6g40930 Tp7g07330 Tp7g12200 Tp7g12310 Tp7g13870
Tp7g15350 Tp7g15570 Tp7g16390 Tp7g17880 Tp7g18640 Tp7g19210 Tp7g20200 Tp7g20280 Tp7g20890 Tp7g22220 Tp7g24940 Tp7g25370 Tp7g26940 Tp7g27950 Tp7g28270 Tp7g30410 Tp7g30820 Tp7g33640 Tp7g33700 Tp7g34320 Tp7g35550
